Organism: Homo sapiens

Components:
1. RBMX (RNA-binding motif protein, X chromosome, UniProt P38159)
2. HNRNPA3 (Heterogeneous nuclear ribonucleoprotein A3, UniProt P51991)
3. SAFB2 (Scaffold attachment factor B2, UniProt Q14151)
4. SAFB (Scaffold attachment factor B1, UniProt Q15424)
5. ZNF326 (DBIRD complex subunit ZNF326, UniProt Q5BKZ1)
6. PPHLN1 (Periphilin-1, UniProt Q8NEY8)
7. RBMXL1 (RNA binding motif protein, X-linked-like-1, UniProt Q96E39)

hu.MAP: huMAP3_07400.1
Evidence: machine learning method evidence used in automatic assertion (ECO:0008004)

Complex: Predicted complex HNRNPA3-PPHLN1-RBMX-RBMXL1 and others
Complex Portal accession: CPX-24306